Myo-inositol biosynthesis in Clunio marinus

Class: Polyol metabolism. Proteins placed by automatic annotation (unreviewed entries).

Sub-pathway: myo-inositol from D-glucose 6-phosphate
Step 1 of 2: inositol-3-phosphate synthase (EC 5.5.1.4). Genes: CLUMA_CG008506 (A0A1J1I609)
  D-glucose 6-phosphate = 1D-myo-inositol 3-phosphate [RHEA:10716]
Step 2 of 2: inositol-phosphate phosphatase (EC 3.1.3.25). Genes: CLUMA_CG015782 (A0A1J1IUX3), CLUMA_CG020951 (A0A1J1J6F6)
  a myo-inositol phosphate + H2O = myo-inositol + phosphate [RHEA:24056]
